Gluconeogenesis in Beutenbergia cavernae DSM 12333

Class: Carbohydrate biosynthesis. Proteins placed by automatic annotation (unreviewed entries).

Member: phosphoenolpyruvate carboxykinase (GTP) (EC 4.1.1.32). Genes: pckG (Bcav_3601, C5C2Z9)
  oxaloacetate + GTP = phosphoenolpyruvate + GDP + CO2 [RHEA:10388]
Member: glucose-6-phosphate isomerase (EC 5.3.1.9). Genes: pgi (Bcav_0292, C5BW99)
  alpha-D-glucose 6-phosphate = beta-D-fructose 6-phosphate [RHEA:11816]
Member: triose-phosphate isomerase (EC 5.3.1.1). Genes: tpiA (Bcav_2169, C5BV34), Bcav_1549 (C5C3A6)
  D-glyceraldehyde 3-phosphate = dihydroxyacetone phosphate [RHEA:18585]
